Alginate biosynthesis in Pseudomonas japonica

Class: Glycan biosynthesis. Proteins placed by automatic annotation (unreviewed entries).

Member: GDP-mannose 6-dehydrogenase (EC 1.1.1.132). Genes: SAMN05444352_10198 (A0A239A225)
  GDP-alpha-D-mannose + 2 NAD(+) + H2O = GDP-alpha-D-mannuronate + 2 NADH + 3 H(+) [RHEA:21728]
Member: mannuronan 5-epimerase (EC 5.1.3.37). Genes: SAMN05444352_10193 (A0A238ZZK1)
  [(1->4)-beta-D-mannuronosyl](n) = [alginate](n) [RHEA:45572]
Other members. Genes: SAMN05444352_10192 (A0A238ZZI2), SAMN05444352_10190 (A0A239A0J0), SAMN05444352_10188 (A0A239A174), SAMN05444352_10189 (A0A239A1L3), SAMN05444352_107209 (A0A239ECY4), SAMN05444352_1369 (A0A239LGJ3), SAMN05444352_1368 (A0A239LGN8), SAMN05444352_13610 (A0A239LIJ7)
